Nucleotide salvage pathway in Corynebacterium ureicelerivorans DSM 45051
Subsystem of AGORA2 Corynebacterium ureicelerivorans DSM 45051, a genome-scale metabolic model of Corynebacterium ureicelerivorans DSM 45051, version 2.01. It holds 4 reactions and 4 genes.

- Adenine + 5-Phospho-alpha-D-ribose 1-diphosphate -> AMP + Diphosphate in the cytosol. Adenine Phosphoribosyltransferase (EC 2.4.2.7, 2.4.2.8), encoded by g.244935.CDS.1686.
- Guanine + 5-Phospho-alpha-D-ribose 1-diphosphate -> GMP + Diphosphate in the cytosol. Guanine Phosphoribosyltransferase (EC 2.4.2.22, 2.4.2.7, 2.4.2.8), encoded by g.244935.CDS.1313.
- Hypoxanthine + 5-Phospho-alpha-D-ribose 1-diphosphate -> IMP + Diphosphate in the cytosol. Hypoxanthine Phosphoribosyltransferase (Hypoxanthine) (EC 2.4.2.8), encoded by g.244935.CDS.1313.
- 5-Phospho-alpha-D-ribose 1-diphosphate + uracil -> Diphosphate + UMP in the cytosol. uracil phosphoribosyltransferase (EC 2.4.2.9), encoded by g.244935.CDS.1266 and (g.244935.CDS.804 or g.244935.CDS.1266).